Triacylglycerol biosynthesis in Gonium pectorale

Class: Glycerolipid metabolism. Proteins placed by automatic annotation (unreviewed entries).

Other members. Genes: GPECTOR_3g256 (A0A150GZF5)
